MapMan bin: RNA biosynthesis > RNA polymerase II-dependent transcription > transcription elongation > SPT4-SPT5 transcription elongation complex
Species: Punica granatum
Database: MapMan bin assignment (PLAZA 5.0)
Identifier: 15.3.5.3
Parent bin: RNA biosynthesis > RNA polymerase II-dependent transcription > transcription elongation
Child terms with annotated genes: RNA biosynthesis > RNA polymerase II-dependent transcription > transcription elongation > SPT4-SPT5 transcription elongation complex > component SPT4 (1); RNA biosynthesis > RNA polymerase II-dependent transcription > transcription elongation > SPT4-SPT5 transcription elongation complex > component SPT5 (1)

RNA biosynthesis > RNA polymerase II-dependent transcription > transcription elongation > SPT4-SPT5 transcription elongation complex > component SPT4 (1):
- PGR142G2001

RNA biosynthesis > RNA polymerase II-dependent transcription > transcription elongation > SPT4-SPT5 transcription elongation complex > component SPT5 (1):
- PGR042G1363
